Peptidoglycan biosynthesis in Slackia isoflavoniconvertens

Class: Cell wall biogenesis. Proteins placed by automatic annotation (unreviewed entries).

Member: D-alanine--D-alanine ligase (EC 6.3.2.4). Genes: ddl (DMP05_01495, A0A3N0IKE1)
  2 D-alanine + ATP = D-alanyl-D-alanine + ADP + phosphate + H(+) [RHEA:11224]
Member: UDP-N-acetylmuramate dehydrogenase (EC 1.3.1.98). Genes: murB (DMP05_02105, A0A3N0II86), murB (DMP05_00770, A0A3N0IL10)
  UDP-N-acetyl-alpha-D-muramate + NADP(+) = UDP-N-acetyl-3-O-(1-carboxyvinyl)-alpha-D-glucosamine + NADPH + H(+) [RHEA:12248]
Member: glutamate racemase (EC 5.1.1.3). Genes: murI (DMP05_00925, A0A369LEA4)
  L-glutamate = D-glutamate [RHEA:12813]
Member: UDP-N-acetylmuramoyl-L-alanine--D-glutamate ligase (EC 6.3.2.9). Genes: murD (DMP05_00750, A0A3N0IKM2)
  UDP-N-acetyl-alpha-D-muramoyl-L-alanine + D-glutamate + ATP = UDP-N-acetyl-alpha-D-muramoyl-L-alanyl-D-glutamate + ADP + phosphate + H(+) [RHEA:16429]
Member: UDP-N-acetylglucosamine 1-carboxyvinyltransferase (EC 2.5.1.7). Genes: murA (DMP05_02165, A0A3N0IHV7)
  phosphoenolpyruvate + UDP-N-acetyl-alpha-D-glucosamine = UDP-N-acetyl-3-O-(1-carboxyvinyl)-alpha-D-glucosamine + phosphate [RHEA:18681]
Member: UDP-N-acetylmuramate--L-alanine ligase (EC 6.3.2.8). Genes: murC (DMP05_00765, A0A3N0IKI5)
  UDP-N-acetyl-alpha-D-muramate + L-alanine + ATP = UDP-N-acetyl-alpha-D-muramoyl-L-alanine + ADP + phosphate + H(+) [RHEA:23372]
Member: UDP-N-acetylmuramoyl-tripeptide--D-alanyl-D-alanine ligase (EC 6.3.2.10). Genes: murF (DMP05_00740, A0A3N0IKB0)
  D-alanyl-D-alanine + UDP-N-acetyl-alpha-D-muramoyl-L-alanyl-gamma-D-glutamyl-meso-2,6-diaminopimelate + ATP = UDP-N-acetyl-alpha-D-muramoyl-L-alanyl-gamma-D-glutamyl-meso-2,6-diaminopimeloyl-D-alanyl-D-alanine + ADP + phosphate + H(+) [RHEA:28374]
Member: phospho-N-acetylmuramoyl-pentapeptide-transferase (EC 2.7.8.13). Genes: mraY (DMP05_00745, A0A369LFK1)
  UDP-N-acetyl-alpha-D-muramoyl-L-alanyl-gamma-D-glutamyl-meso-2,6-diaminopimeloyl-D-alanyl-D-alanine + di-trans,octa-cis-undecaprenyl phosphate = di-trans,octa-cis-undecaprenyl diphospho-N-acetyl-alpha-D-muramoyl-L-alanyl-D-glutamyl-meso-2,6-diaminopimeloyl-D-alanyl-D-alanine + UMP [RHEA:28386]
Member: undecaprenyldiphospho-muramoylpentapeptide beta-N-acetylglucosaminyltransferase (EC 2.4.1.227). Genes: murG (DMP05_00760, A0A3N0ILK1)
  di-trans,octa-cis-undecaprenyl diphospho-N-acetyl-alpha-D-muramoyl-L-alanyl-D-glutamyl-meso-2,6-diaminopimeloyl-D-alanyl-D-alanine + UDP-N-acetyl-alpha-D-glucosamine = di-trans,octa-cis-undecaprenyl diphospho-[N-acetyl-alpha-D-glucosaminyl-(1->4)]-N-acetyl-alpha-D-muramoyl-L-alanyl-D-glutamyl-meso-2,6-diaminopimeloyl-D-alanyl-D-alanine + UDP + H(+) [RHEA:31227]
Other members. Genes: DMP05_04555 (A0A3N0IEP7), DMP05_01330 (A0A3N0IKB7)
